Migut.H00486 targets
Mimulus guttatus, PlantRegMap

Method: promoter motif matches that lie in conserved elements or pass the FunTFBS conservation filter

Targets with a functional binding site (FunTFBS) (176):
Migut.C00182, Migut.F01132, Migut.N02088, Migut.C00140, Migut.K01472, Migut.M00425, Migut.G00572, Migut.K00663, Migut.H01693, Migut.M00295, Migut.C00649, Migut.N00087, Migut.H01212, Migut.K01089, Migut.L00396, Migut.J00618, Migut.N00848, Migut.G00331, Migut.J01880, Migut.L01972, Migut.M01518, Migut.M01425, Migut.M00189, Migut.K00256, Migut.K00863,
Migut.K01007, Migut.D00265, Migut.D02355, Migut.M01836, Migut.C00562, Migut.H01898, Migut.L01184, Migut.F00561, Migut.A00117, Migut.F00596, Migut.C01288, Migut.K00671, Migut.K01331, Migut.J00074, Migut.O00536, Migut.A00743, Migut.L01292, Migut.H01484, Migut.H02112, Migut.L00157, Migut.L01925, Migut.M01785, Migut.M00086, Migut.B00318, Migut.N02591,
Migut.N02548, Migut.M01822, Migut.H02034, Migut.E00330, Migut.C00824, Migut.M00708, Migut.N00026, Migut.F00740, Migut.G00837, Migut.G00679, Migut.L00735, Migut.E00904, Migut.I00372, Migut.A00048, Migut.H01153, Migut.H02290, Migut.B00432, Migut.I00678, Migut.A00045, Migut.B01544, Migut.D01475, Migut.N02643, Migut.J01211, Migut.D01402, Migut.M01624,
Migut.G00753, Migut.B01778, Migut.E01681, Migut.J00059, Migut.E00938, Migut.D01817, Migut.M01321, Migut.N01972, Migut.N03250, Migut.G01125, Migut.E00344, Migut.M00814, Migut.E01576, Migut.A01025, Migut.M00921, Migut.N02434, Migut.B01756, Migut.H00323, Migut.K00005, Migut.N00469, Migut.L02037, Migut.A00866, Migut.A00818, Migut.K00443, Migut.N00425,
Migut.A00001, Migut.E01471, Migut.N00875, Migut.I00019, Migut.O00381, Migut.F01593, Migut.F01400, Migut.H00373, Migut.N02967, Migut.K01406, Migut.L01678, Migut.M00265, Migut.G00623, Migut.F00963, Migut.N01394, Migut.N00782, Migut.K00748, Migut.C00843, Migut.H01112, Migut.K00141, Migut.C00272, Migut.N00086, Migut.H02287, Migut.B00486, Migut.C00348,
Migut.D01558, Migut.E01214, Migut.C00370, Migut.A00313, Migut.I00555, Migut.C00548, Migut.D01650, Migut.J00532, Migut.N00426, Migut.H02369, Migut.D01184, Migut.A00340, Migut.D01403, Migut.H01383, Migut.F00792, Migut.K01379, Migut.J00555, Migut.G00712, Migut.I00007, Migut.L01195, Migut.J00955, Migut.J01336, Migut.D00246, Migut.M01151, Migut.F01053,
Migut.N02163, Migut.F01159, Migut.C00778, Migut.L02018, Migut.K00796, Migut.D01584, Migut.N01374, Migut.F01085, Migut.M00882, Migut.A00049, Migut.M01506, Migut.H01209, Migut.O00553, Migut.J01105, Migut.N03208, Migut.B01512, Migut.E00132, Migut.K00120, Migut.D01649, Migut.H01694, Migut.D01404, Migut.E00831, Migut.C00907, Migut.N01416, Migut.O00295,
Migut.J00314

Targets with a motif in a conserved element (476):
Migut.A00021, Migut.A00115, Migut.A00185, Migut.A00195, Migut.A00196, Migut.A00333, Migut.A00537, Migut.A00852, Migut.A00880, Migut.A00882, Migut.A00938, Migut.A01001, Migut.A01149, Migut.A01208, Migut.B00003, Migut.B00103, Migut.B00159, Migut.B00368, Migut.B00370, Migut.B00479, Migut.B00534, Migut.B00547, Migut.B00637, Migut.B00873, Migut.B00876,
Migut.B00960, Migut.B00984, Migut.B01000, Migut.B01067, Migut.B01242, Migut.B01288, Migut.B01333, Migut.B01411, Migut.B01492, Migut.B01498, Migut.B01550, Migut.B01591, Migut.B01599, Migut.B01730, Migut.B01752, Migut.B01850, Migut.B01875, Migut.C00007, Migut.C00264, Migut.C00484, Migut.C00533, Migut.C00539, Migut.C00735, Migut.C00804, Migut.C00877,
Migut.C00967, Migut.C01064, Migut.C01072, Migut.C01103, Migut.C01201, Migut.C01255, Migut.C01292, Migut.C01293, Migut.C01342, Migut.D00020, Migut.D00064, Migut.D00136, Migut.D00152, Migut.D00180, Migut.D00344, Migut.D00491, Migut.D00607, Migut.D00772, Migut.D00925, Migut.D00948, Migut.D00993, Migut.D01028, Migut.D01045, Migut.D01055, Migut.D01150,
Migut.D01200, Migut.D01205, Migut.D01247, Migut.D01258, Migut.D01272, Migut.D01300, Migut.D01301, Migut.D01326, Migut.D01335, Migut.D01354, Migut.D01365, Migut.D01380, Migut.D01389, Migut.D01408, Migut.D01410, Migut.D01418, Migut.D01468, Migut.D01527, Migut.D01582, Migut.D01733, Migut.D01997, Migut.D02167, Migut.D02215, Migut.D02230, Migut.D02253,
Migut.D02259, Migut.D02274, Migut.D02302, Migut.D02323, Migut.D02357, Migut.D02524, Migut.D02525, Migut.D02540, Migut.D02575, Migut.E00013, Migut.E00063, Migut.E00086, Migut.E00148, Migut.E00345, Migut.E00370, Migut.E00371, Migut.E00380, Migut.E00400, Migut.E00403, Migut.E00489, Migut.E00541, Migut.E00631, Migut.E00762, Migut.E00785, Migut.E00869,
Migut.E00922, Migut.E01157, Migut.E01190, Migut.E01207, Migut.E01211, Migut.E01236, Migut.E01262, Migut.E01279, Migut.E01335, Migut.E01436, Migut.E01438, Migut.E01445, Migut.E01476, Migut.E01500, Migut.E01516, Migut.E01582, Migut.E01598, Migut.E01631, Migut.E01665, Migut.E01735, Migut.F00030, Migut.F00055, Migut.F00140, Migut.F00196, Migut.F00230,
Migut.F00234, Migut.F00366, Migut.F00383, Migut.F00536, Migut.F00622, Migut.F00690, Migut.F00779, Migut.F00857, Migut.F00867, Migut.F00868, Migut.F00889, Migut.F00895, Migut.F01055, Migut.F01065, Migut.F01118, Migut.F01119, Migut.F01163, Migut.F01276, Migut.F01304, Migut.F01451, Migut.F01470, Migut.F01471, Migut.F01472, Migut.F01508, Migut.F01509,
Migut.F01529, Migut.F01614, Migut.F01645, Migut.F01698, Migut.F01788, Migut.F01797, Migut.F01822, Migut.F01980, Migut.F01989, Migut.F02023, Migut.G00080, Migut.G00128, Migut.G00174, Migut.G00182, Migut.G00369, Migut.G00422, Migut.G00453, Migut.G00593, Migut.G00744, Migut.G00861, Migut.G01015, Migut.G01235, Migut.H00016, Migut.H00052, Migut.H00059,
Migut.H00082, Migut.H00269, Migut.H00326, Migut.H00441, Migut.H00466, Migut.H00495, Migut.H00603, Migut.H00636, Migut.H00638, Migut.H00754, Migut.H00773, Migut.H00828, Migut.H00910, Migut.H00921, Migut.H01023, Migut.H01024, Migut.H01072, Migut.H01267, Migut.H01301, Migut.H01404, Migut.H01424, Migut.H01614, Migut.H01634, Migut.H01738, Migut.H01749,
Migut.H01752, Migut.H01928, Migut.H01990, Migut.H02000, Migut.H02100, Migut.H02108, Migut.H02145, Migut.H02164, Migut.H02166, Migut.H02182, Migut.H02206, Migut.H02266, Migut.H02300, Migut.H02317, Migut.H02390, Migut.H02504, Migut.H02529, Migut.H02547, Migut.I00017, Migut.I00102, Migut.I00121, Migut.I00137, Migut.I00151, Migut.I00178, Migut.I00234,
Migut.I00238, Migut.I00247, Migut.I00317, Migut.I00356, Migut.I00363, Migut.I00477, Migut.I00551, Migut.I00557, Migut.I00566, Migut.I00640, Migut.I00655, Migut.I00788, Migut.I00908, Migut.I00910, Migut.I01006, Migut.I01032, Migut.I01053, Migut.I01083, Migut.I01105, Migut.I01177, Migut.I01195, Migut.I01196, Migut.J00016, Migut.J00017, Migut.J00102,
Migut.J00113, Migut.J00126, Migut.J00140, Migut.J00160, Migut.J00172, Migut.J00221, Migut.J00263, Migut.J00338, Migut.J00367, Migut.J00402, Migut.J00457, Migut.J00549, Migut.J00561, Migut.J00606, Migut.J00659, Migut.J00692, Migut.J00725, Migut.J00774, Migut.J00822, Migut.J00905, Migut.J00960, Migut.J01102, Migut.J01142, Migut.J01274, Migut.J01412,
Migut.J01445, Migut.J01538, Migut.J01629, Migut.J01786, Migut.J01815, Migut.J01835, Migut.J01846, Migut.J01860, Migut.K00008, Migut.K00150, Migut.K00242, Migut.K00273, Migut.K00375, Migut.K00471, Migut.K00495, Migut.K00527, Migut.K00572, Migut.K00643, Migut.K00775, Migut.K00787, Migut.K00804, Migut.K00817, Migut.K00829, Migut.K00837, Migut.K00862,
Migut.K00925, Migut.K00969, Migut.K00975, Migut.K00987, Migut.K01020, Migut.K01087, Migut.K01118, Migut.K01153, Migut.K01191, Migut.K01269, Migut.K01290, Migut.K01293, Migut.K01320, Migut.K01460, Migut.K01517, Migut.L00015, Migut.L00161, Migut.L00178, Migut.L00302, Migut.L00369, Migut.L00404, Migut.L00427, Migut.L00434, Migut.L00447, Migut.L00477,
Migut.L00524, Migut.L00714, Migut.L00770, Migut.L00777, Migut.L00782, Migut.L00853, Migut.L01098, Migut.L01110, Migut.L01124, Migut.L01142, Migut.L01152, Migut.L01265, Migut.L01279, Migut.L01307, Migut.L01325, Migut.L01376, Migut.L01386, Migut.L01428, Migut.L01453, Migut.L01467, Migut.L01518, Migut.L01523, Migut.L01581, Migut.L01598, Migut.L01632,
Migut.L01653, Migut.L01697, Migut.L01785, Migut.L01850, Migut.L01855, Migut.L01880, Migut.L01895, Migut.L01947, Migut.L01982, Migut.L01989, Migut.L02001, Migut.L02012, Migut.M00108, Migut.M00147, Migut.M00384, Migut.M00385, Migut.M00623, Migut.M00666, Migut.M00692, Migut.M00737, Migut.M00861, Migut.M00905, Migut.M00928, Migut.M01017, Migut.M01028,
Migut.M01105, Migut.M01207, Migut.M01291, Migut.M01323, Migut.M01335, Migut.M01336, Migut.M01342, Migut.M01417, Migut.M01570, Migut.M01637, Migut.M01832, Migut.M01859, Migut.M01867, Migut.N00092, Migut.N00278, Migut.N00382, Migut.N00444, Migut.N00733, Migut.N00937, Migut.N00979, Migut.N01034, Migut.N01086, Migut.N01170, Migut.N01213, Migut.N01245,
Migut.N01276, Migut.N01278, Migut.N01317, Migut.N01402, Migut.N01407, Migut.N01413, Migut.N01456, Migut.N01518, Migut.N01528, Migut.N01802, Migut.N01960, Migut.N02126, Migut.N02144, Migut.N02347, Migut.N02386, Migut.N02389, Migut.N02394, Migut.N02402, Migut.N02475, Migut.N02496, Migut.N02524, Migut.N02526, Migut.N02532, Migut.N02537, Migut.N02597,
Migut.N02611, Migut.N02626, Migut.N02715, Migut.N02737, Migut.N02758, Migut.N02759, Migut.N02764, Migut.N02783, Migut.N02921, Migut.N02978, Migut.N03013, Migut.N03113, Migut.N03170, Migut.N03197, Migut.N03297, Migut.N03331, Migut.N03334, Migut.O00017, Migut.O00089, Migut.O00218, Migut.O00266, Migut.O00320, Migut.O00434, Migut.O00478, Migut.O00499,
Migut.O00606
